Vesicle trafficking > post-Golgi trafficking > clathrin coated vesicle (CCV) machinery > AP-1 trans-Golgi network cargo adaptor complex > small subunit sigma (AP1S)
Ceratophyllum demersum, MapMan bin assignment (PLAZA 5.0)

Identifier: 22.3.1.2.4
Parent bin: Vesicle trafficking > post-Golgi trafficking > clathrin coated vesicle (CCV) machinery > AP-1 trans-Golgi network cargo adaptor complex

Genes assigned to this bin (3):
- CDE02G0865
- CDE11G0456
- CDE06G2687
